Organism: Lotus japonicus
Source: MapMan bin assignment (PLAZA 5.0)

Genes assigned to this bin (25):
Lj1g0010318 Lj1g0010724 Lj1g0014919 Lj1g0019478 Lj2g0002140 Lj2g0024757 Lj2g0028051 Lj2g0028055 Lj3g0002615 Lj3g0004111 Lj3g0006006 Lj3g0010439 Lj3g0011131 Lj3g0011147 Lj3g0019042 Lj3g0021960 Lj4g0000590 Lj4g0003810 Lj4g0004604 Lj4g0009445 Lj4g0014832 Lj5g0022038 Lj6g0000453 Lj6g0012467 Lj6g0023589

MapMan bin: Cell wall organisation > pectin > rhamnogalacturonan I > modification and degradation > beta-galactosidase (BGAL)
Identifier: 21.3.2.2.3
Parent bin: Cell wall organisation > pectin > rhamnogalacturonan I > modification and degradation
